N-acetylmuramate degradation in Kroppenstedtia eburnea

Class: Amino-sugar metabolism. Proteins placed by automatic annotation (unreviewed entries).

Member: N-acetylmuramic acid 6-phosphate etherase (EC 4.2.1.126). Genes: murQ (SAMN05421790_101450, A0A1N7IWU4)
  N-acetyl-D-muramate 6-phosphate + H2O = N-acetyl-D-glucosamine 6-phosphate + (R)-lactate [RHEA:26410]
